LPS lipid A biosynthesis in Candidatus Pantoea carbekii

Class: Bacterial outer membrane biogenesis. Proteins placed by automatic annotation (unreviewed entries).

Member: UDP-N-acetylglucosamine diphosphorylase (EC 2.7.7.23); glucosamine-1-phosphate N-acetyltransferase (EC 2.3.1.157). Genes: glmU (HHS_00390, U3U6Z0)
  N-acetyl-alpha-D-glucosamine 1-phosphate + UTP + H(+) = UDP-N-acetyl-alpha-D-glucosamine + diphosphate [RHEA:13509]
  alpha-D-glucosamine 1-phosphate + acetyl-CoA = N-acetyl-alpha-D-glucosamine 1-phosphate + CoA + H(+) [RHEA:13725]
